Galactose metabolism in Hydrogenophaga crocea

Class: Carbohydrate metabolism. Proteins placed by automatic annotation (unreviewed entries).

Member: UDP-glucose 4-epimerase (EC 5.1.3.2). Genes: galE (G9Q37_02000, A0A6G8ID40)
  UDP-alpha-D-glucose = UDP-alpha-D-galactose [RHEA:22168]
